Organism: Ceratophyllum demersum
Source: MapMan bin assignment (PLAZA 5.0)

Genes assigned to this bin (1):
- CDE07G0352

MapMan bin: RNA biosynthesis > RNA polymerase II-dependent transcription > transcription co-activation > MEDIATOR complex > head module > component MED18
Identifier: 15.3.4.4.1.5
Parent bin: RNA biosynthesis > RNA polymerase II-dependent transcription > transcription co-activation > MEDIATOR complex > head module
